KBase model GCF_001010285.1: Exchange and demand reactions
Organism: Photorhabdus thracensis
106 reactions.

Boundary reactions, extracellular space, leaves the system: Gly-Gln; L-Serine; Amylotriose; BET; Gly-Cys; D-Alanine; L-Aspartate; D-Mannitol; L-methionine R-oxide; Gly-Met; Maltohexaose; gly-asp-L; Vitamin B12; N-Acetyl-D-glucosamine; CELB; Fumarate; Gly-Phe; Ornithine; Thyminose; Glycerol-3-phosphate; Thiamin; D-Methionine; Phenylpropanoate; Sorbitol; Hg2+; Sucrose; Maltose; Ala-His; Uracil; Ursin; Cys-Gly; H2S2O3; L-Malate; L-Valine; Ala-Gln; Cd2+; Cbl; L-alanylglycine; Ala-Leu; BIOT; L-Methionine S-oxide; L-Glutamate; GLUM; Pb; L-Methionine; PAN; CO2; Succinate; Vitamin B12r; L-Arginine; Gly-Tyr; ala-L-asp-L; Gly-Leu; ala-L-glu-L; L-Lysine; gly-glu-L; met-L-ala-L; ocdca; L-Tyrosine; Palmitate; L-Tryptophan; L-Leucine; 4-Hydroxy-benzylalcohol; D-Ribose; gly-pro-L; Myristic acid; Glycerol; PPi; TRHL; L-Proline; Glycine; Salicin; L-Isoleucine; Dulcose; D-Mannose; L-Phenylalanine; Nicotinamide ribonucleotide; D-Serine; Formate; ala-L-Thr-L; Fe(III)dicitrate; gly-asn-L; Citrate; D-Fructose.
Boundary reactions, extracellular space, both ways: Fe2+; Ni2+; Ca2+; O2; H+; Sulfate; Mn2+; Cl-; fe3; K+; Co2+; Phosphate; Cu2+; Zn2+; Mg; D-Glucose; NH3; Na+; H2O.
Boundary reactions, cytosol, leaves the system: Biomass; glycogen(n-1); S-Adenosyl-4-methylthio-2-oxobutanoate.